1288410.14 (emmamglass/ProbioticsAndWomensHealth): Riboflavin metabolism
Organism: Pseudomonas guariconensis
11 reactions and 13 genes.
The model file names no subsystems; reactions are grouped by the subsystem or pathway that their identifiers have in BiGG, VMH, KEGG or MetaCyc, so a group may be only a fragment of its pathway.
The model names genes by KEGG entries, such as ppg:PputGB1_0568. These are probably homologs, not this organism's own genes.

1. GTP 7,8-8,9-dihydrolase (diphosphate-forming) (rxn32287_c), EC 3.5.4.25
   3 H2O + GTP -> 2,5-Diamino-6-(5'-phosphoribosylamino)-4-pyrimidineone + PPi + Formate + 3 H+  (cytosol)
   Genes: ppg:PputGB1_0568 or arn:CGK93_10245 or psv:PVLB_10140 or pen:PSEEN0590

2. 2,5-Diamino-6-hydroxy-4-(5-phosphoribosylamino)-pyrimidine 2-aminohydrolase (rxn32932_c), EC 3.5.4.26
   H2O + H+ + 2,5-Diamino-6-(5'-phosphoribosylamino)-4-pyrimidineone -> 5-Amino-6--5-phosphoribosylaminouracil + NH3  (cytosol)
   Genes: ppun:PP4_05500

3. 5-Amino-6-(5-Phosphoribitylamino)Uracil:Nadp+ 1'-Oxidoreductase (rxn33143_c), EC 1.1.1.193
   NADP + 5-Amino-6--5-phosphoribitylaminouracil <-> NADPH + H+ + 5-Amino-6--5-phosphoribosylaminouracil  (cytosol)
   Genes: ppun:PP4_05500

4. 3,4-Dihydroxy-2-butanone 4-phosphate synthase (rxn32814_c), EC 4.1.99.12
   D-Ribulose5-phosphate -> 3-4-dihydroxy-2-butanone4-phosphate + Formate + H+  (cytosol)
   Genes: ppu:PP_0530 or psv:PVLB_10140 or pen:PSEEN0590

5. 5-amino-6-(D-ribitylamino)uracil butanedionetransferase (rxn32021_c), EC 2.5.1.78
   4--1-D-Ribitylamino-5-aminouracil + 3-4-dihydroxy-2-butanone4-phosphate -> 2 H2O + Phosphate + H+ + 6-7-Dimethyl-8--1-D-ribityllumazine  (cytosol)
   Genes: psv:PVLB_22620

6. 6,7-Dimethyl-8-(1-D-ribityl)lumazine:6,7-dimethyl-8-(1-D-ribityl) (rxn32591_c), EC 2.5.1.9
   2 6-7-Dimethyl-8--1-D-ribityllumazine + H+ -> Riboflavin + 4--1-D-Ribitylamino-5-aminouracil  (cytosol)
   Genes: pmos:O165_026585

7. CTP:riboflavin 5'-phosphotransferase (rxn14039_c), EC 2.7.1.161
   Riboflavin + CTP <-> CDP + FMN  (cytosol)
   Genes: aman:B6F84_11470

8. Fmn Hydrolase (rxn38689_c), EC 3.1.3.-, 3.1.3.102, 3.1.3.2
   H2O + FMN -> Phosphate + H+ + Riboflavin  (cytosol)
   Genes: ppt:PPS_5085 or erm:EYR00_04730

9. ATP:riboflavin 5'-phosphotransferase (rxn32424_c), EC 2.7.1.26
   ATP + Riboflavin <-> ADP + FMN  (cytosol)
   Genes: sbr:SY1_23010 or pput:L483_03175

10. ATP:FMN adenylyltransferase (rxn33129_c), EC 2.7.7.2
   ATP + FMN -> PPi + FAD  (cytosol)
   Genes: sbr:SY1_23010 or pput:L483_03175

11. 5-amino-6-(5-phosphoribitylamino)uracil phosphatase (rxn31834_c), EC 3.1.3.-, 3.1.3.104
   5-Amino-6--5-phosphoribitylaminouracil + H2O -> 4--1-D-Ribitylamino-5-aminouracil + Phosphate  (cytosol)
   Genes: ppt:PPS_5085 or erm:EYR00_04730